Fatty acid beta-oxidation in Agromyces luteolus

Class: Lipid metabolism. Proteins placed by automatic annotation (unreviewed entries).

Member: 3-hydroxyacyl-CoA dehydrogenase (EC 1.1.1.35). Genes: GLX25_03015 (A0A7C9HG76), GLX25_14915 (A0A7C9HJ90)
  a (3S)-3-hydroxyacyl-CoA + NAD(+) = a 3-oxoacyl-CoA + NADH + H(+) [RHEA:22432]
